DUMP biosynthesis in Janthinobacterium tructae

Class: Pyrimidine metabolism. Proteins placed by automatic annotation (unreviewed entries).

Sub-pathway: dUMP from dCTP (dUTP route)
Step 1 of 2: dCTP deaminase (EC 3.5.4.13). Genes: dcd (FJQ89_07745, A0A4Y6RBQ6)
  dCTP + H2O + H(+) = dUTP + NH4(+) [RHEA:22680]
Step 2 of 2: dUTP diphosphatase (EC 3.6.1.23). Genes: dut (FJQ89_12910, A0A4Y6RE31)
  dUTP + H2O = dUMP + diphosphate + H(+) [RHEA:10248]
